Lipid IV(A) biosynthesis in Flavobacterium bizetiae

Class: Glycolipid biosynthesis. Proteins placed by automatic annotation (unreviewed entries).

Sub-pathway: lipid IV(A) from (3R)-3-hydroxytetradecanoyl-[acyl-carrier-protein] and UDP-N-acetyl-alpha-D-glucosamine
Step 2 of 6: UDP-3-O-acyl-N-acetylglucosamine deacetylase (EC 3.5.1.108); 3-hydroxyacyl-[acyl-carrier-protein] dehydratase (EC 4.2.1.59). Genes: lpxC (FLA105534_04570, A0A6J4GYG8)
  a UDP-3-O-[(3R)-3-hydroxyacyl]-N-acetyl-alpha-D-glucosamine + H2O = a UDP-3-O-[(3R)-3-hydroxyacyl]-alpha-D-glucosamine + acetate [RHEA:67816]
  a (3R)-hydroxyacyl-[ACP] = a (2E)-enoyl-[ACP] + H2O [RHEA:13097]
Step 6 of 6: tetraacyldisaccharide 4'-kinase (EC 2.7.1.130). Genes: lpxK (FLA105534_03672, A0A6J4GRC2)
  a lipid A disaccharide + ATP = a lipid IVA + ADP + H(+) [RHEA:67840]
